AMP biosynthesis via de novo pathway in Defluviitoga tunisiensis

Class: Purine metabolism. Proteins placed by automatic annotation (unreviewed entries).

Sub-pathway: AMP from IMP
Step 1 of 2: adenylosuccinate synthase (EC 6.3.4.4). Genes: purA (DTL3_1640, A0A0C7P532)
  IMP + L-aspartate + GTP = N(6)-(1,2-dicarboxyethyl)-AMP + GDP + phosphate + 2 H(+) [RHEA:15753]
Step 2 of 2: adenylosuccinate lyase (EC 4.3.2.2). Genes: purB (DTL3_0252, A0A0C7NVS0)
  (2S)-2-[5-amino-1-(5-phospho-beta-D-ribosyl)imidazole-4-carboxamido]succinate = 5-amino-1-(5-phospho-beta-D-ribosyl)imidazole-4-carboxamide + fumarate [RHEA:23920]
  N(6)-(1,2-dicarboxyethyl)-AMP = fumarate + AMP [RHEA:16853]
